Cell Envelope Biosynthesis in Idiomarina woesei DSM 27808
Subsystem of EMBL GEMs Idiomarina woesei DSM 27808, a genome-scale metabolic model of Idiomarina woesei DSM 27808. It holds 103 reactions and 33 genes.
The model file names no subsystems; reactions are grouped by the subsystem or pathway that their identifiers have in BiGG, VMH, KEGG or MetaCyc, so a group may be only a fragment of its pathway.

reaction | equation | compartment | EC | gene rule | PMID
3-oxoacyl-[acyl-carrier-protein] reductase (n-C4:0) | Acetoacetyl-ACP + H+ + NADPH <=> (3R)-3-Hydroxyacyl-[acyl-carrier protein] + NADP+ | cytosol | 1.1.1.100 | WP_055438084.1 or WP_055438502.1 or WP_055439851.1 | -
3-hydroxyacyl-[acyl-carrier-protein] dehydratase (n-C4:0) | (3R)-3-Hydroxyacyl-[acyl-carrier protein] => But-2-enoyl-[acyl-carrier protein] + H2O | cytosol | 4.2.1.58 | WP_055437938.1 or WP_055438055.1 | -
Enoyl-[acyl-carrier-protein] reductase (NADPH) (n-C4:0) | But-2-enoyl-[acyl-carrier protein] + H+ + NADPH => Butyryl-ACP (n-C4:0ACP) + NADP+ | cytosol | 2.3.1.86 | - | -
3-oxoacyl-[acyl-carrier-protein] synthase (n-C6:0) | Butyryl-ACP (n-C4:0ACP) + H+ + Malonyl-[acyl-carrier protein] => 3-Oxohexanoyl-[acyl-carrier protein] + Acyl carrier protein + CO2 | cytosol | 2.3.1.86 | WP_055438345.1 or WP_072243353.1 | -
3-oxoacyl-[acyl-carrier-protein] reductase (n-C6:0) | 3-Oxohexanoyl-[acyl-carrier protein] + H+ + NADPH <=> (R)-3-Hydroxyhexanoyl-[acyl-carrier protein] + NADP+ | cytosol | 2.3.1.86 | WP_055438084.1 or WP_055438502.1 or WP_055439851.1 | -
3-hydroxyacyl-[acyl-carrier-protein] dehydratase (n-C6:0) | (R)-3-Hydroxyhexanoyl-[acyl-carrier protein] => H2O + Trans-Hex-2-enoyl-[acyl-carrier protein] | cytosol | 4.2.1.59 | WP_055437938.1 or WP_055438055.1 | -
Enoyl-[acyl-carrier-protein] reductase (NADPH) (n-C6:0) | H+ + NADPH + Trans-Hex-2-enoyl-[acyl-carrier protein] => Hexanoyl-ACP (n-C6:0ACP) + NADP+ | cytosol | 2.3.1.86 | - | -
3-oxoacyl-[acyl-carrier-protein] synthase (n-C8:0) | H+ + Hexanoyl-ACP (n-C6:0ACP) + Malonyl-[acyl-carrier protein] => 3-Oxooctanoyl-[acyl-carrier protein] + Acyl carrier protein + CO2 | cytosol | 2.3.1.86 | WP_055438345.1 or WP_072243353.1 | -
3-oxoacyl-[acyl-carrier-protein] reductase (n-C8:0) | 3-Oxooctanoyl-[acyl-carrier protein] + H+ + NADPH <=> (R)-3-Hydroxyoctanoyl-[acyl-carrier protein] + NADP+ | cytosol | 2.3.1.86 | WP_055438084.1 or WP_055438502.1 or WP_055439851.1 | -
3-hydroxyacyl-[acyl-carrier-protein] dehydratase (n-C8:0) | (R)-3-Hydroxyoctanoyl-[acyl-carrier protein] => H2O + Trans-Oct-2-enoyl-[acyl-carrier protein] | cytosol | 4.2.1.59 | WP_055437938.1 or WP_055438055.1 | -
Enoyl-[acyl-carrier-protein] reductase (NADH) (n-C8:0) | H+ + NADH + Trans-Oct-2-enoyl-[acyl-carrier protein] => NAD+ + Octanoyl-ACP (n-C8:0ACP) | cytosol | 2.3.1.- | - | -
3-oxoacyl-[acyl-carrier-protein] synthase (n-C10:0) | H+ + Malonyl-[acyl-carrier protein] + Octanoyl-ACP (n-C8:0ACP) => 3-Oxodecanoyl-[acyl-carrier protein] + Acyl carrier protein + CO2 | cytosol | 2.3.1.86 | WP_055438345.1 or WP_072243353.1 | -
3-oxoacyl-[acyl-carrier-protein] reductase (n-C10:0) | 3-Oxodecanoyl-[acyl-carrier protein] + H+ + NADPH <=> (R)-3-Hydroxydecanoyl-[acyl-carrier protein] + NADP+ | cytosol | 2.3.1.86 | WP_055438084.1 or WP_055438502.1 or WP_055439851.1 | -
3-hydroxyacyl-[acyl-carrier-protein] dehydratase (n-C10:0) | (R)-3-Hydroxydecanoyl-[acyl-carrier protein] => H2O + Trans-Dec-2-enoyl-[acyl-carrier protein] | cytosol | 4.2.1.59 | WP_055437938.1 or WP_055438055.1 | -
Trans-2-decenoyl-ACP isomerase | Trans-Dec-2-enoyl-[acyl-carrier protein] <=> Cis-dec-3-enoyl-[acyl-carrier protein] (n-C10:1) | cytosol | - | WP_055437938.1 | -
3-oxoacyl-[acyl-carrier-protein] synthase (n-C12:1) | Cis-dec-3-enoyl-[acyl-carrier protein] (n-C10:1) + H+ + Malonyl-[acyl-carrier protein] => 3-oxo-cis-dodec-5-enoyl-[acyl-carrier protein] + Acyl carrier protein + CO2 | cytosol | 2.3.1.41 | WP_055438345.1 or WP_072243353.1 | -
3-oxoacyl-[acyl-carrier-protein] reductase (n-C12:1) | 3-oxo-cis-dodec-5-enoyl-[acyl-carrier protein] + H+ + NADPH => (R)-3-hydroxy-cis-dodec-5-enoyl-[acyl-carrier protein] + NADP+ | cytosol | 1.1.1.100 | WP_055438084.1 or WP_055438502.1 or WP_055439851.1 | -
3-hydroxyacyl-[acyl-carrier-protein] dehydratase (n-C12:1) | (R)-3-hydroxy-cis-dodec-5-enoyl-[acyl-carrier protein] => H2O + Trans-3-cis-5-dodecenoyl-[acyl-carrier protein] | cytosol | 4.2.1.61 | WP_055437938.1 or WP_055438055.1 | -
Enoyl-[acyl-carrier-protein] reductase (NADH) (n-C12:1) | H+ + NADH + Trans-3-cis-5-dodecenoyl-[acyl-carrier protein] => Cis-dodec-5-enoyl-[acyl-carrier protein] (n-C12:1) + NAD+ | cytosol | 1.3.1.9 | - | -
3-oxoacyl-[acyl-carrier-protein] synthase (n-C14:1) | Cis-dodec-5-enoyl-[acyl-carrier protein] (n-C12:1) + H+ + Malonyl-[acyl-carrier protein] => 3-oxo-cis-myristol-7-eoyl-[acyl-carrier protein] + Acyl carrier protein + CO2 | cytosol | 2.3.1.41 | WP_055438345.1 or WP_072243353.1 | -
3-oxoacyl-[acyl-carrier-protein] reductase (n-C14:1) | 3-oxo-cis-myristol-7-eoyl-[acyl-carrier protein] + H+ + NADPH => (R)-3-hydroxy-cis-myristol-7-eoyl-[acyl-carrier protein] + NADP+ | cytosol | 1.1.1.100 | WP_055438084.1 or WP_055438502.1 or WP_055439851.1 | -
3-hydroxyacyl-[acyl-carrier-protein] dehydratase (n-C14:1) | (R)-3-hydroxy-cis-myristol-7-eoyl-[acyl-carrier protein] => H2O + Trans-3-cis-7-myristoleoyl-[acyl-carrier protein] | cytosol | 4.2.1.61 | WP_055437938.1 or WP_055438055.1 | -
Enoyl-[acyl-carrier-protein] reductase (NADH) (n-C14:1) | H+ + NADH + Trans-3-cis-7-myristoleoyl-[acyl-carrier protein] => NAD+ + Cis-tetradec-7-enoyl-[acyl-carrier protein] (n-C14:1) | cytosol | 1.3.1.9 | - | -
3-oxoacyl-[acyl-carrier-protein] synthase (n-C16:1) | H+ + Malonyl-[acyl-carrier protein] + Cis-tetradec-7-enoyl-[acyl-carrier protein] (n-C14:1) => 3-oxo-cis-palm-9-eoyl-[acyl-carrier protein] + Acyl carrier protein + CO2 | cytosol | 2.3.1.41 | WP_055438345.1 or WP_072243353.1 | -
3-oxoacyl-[acyl-carrier-protein] reductase (n-C16:1) | 3-oxo-cis-palm-9-eoyl-[acyl-carrier protein] + H+ + NADPH => (R)-3-hydroxy-cis-palm-9-eoyl-[acyl-carrier protein] + NADP+ | cytosol | 1.1.1.100 | WP_055438084.1 or WP_055438502.1 or WP_055439851.1 | -
3-hydroxyacyl-[acyl-carrier-protein] dehydratase (n-C16:1) | (R)-3-hydroxy-cis-palm-9-eoyl-[acyl-carrier protein] => H2O + Trans-3-cis-9-palmitoleoyl-[acyl-carrier protein] | cytosol | 4.2.1.61 | WP_055437938.1 or WP_055438055.1 | -
Enoyl-[acyl-carrier-protein] reductase (NADH) (n-C16:1) | H+ + NADH + Trans-3-cis-9-palmitoleoyl-[acyl-carrier protein] => Cis-hexadec-9-enoyl-[acyl-carrier protein] (n-C16:1) + NAD+ | cytosol | 1.3.1.9 | - | -
3-oxoacyl-[acyl-carrier-protein] synthase (n-C18:1) | H+ + Cis-hexadec-9-enoyl-[acyl-carrier protein] (n-C16:1) + Malonyl-[acyl-carrier protein] => 3-oxo-cis-vacc-11-enoyl-[acyl-carrier protein] + Acyl carrier protein + CO2 | cytosol | 2.3.1.179 | WP_055438345.1 or WP_072243353.1 | -
3-oxoacyl-[acyl-carrier-protein] reductase (n-C18:1) | 3-oxo-cis-vacc-11-enoyl-[acyl-carrier protein] + H+ + NADPH => (R)-3-hydroxy-cis-vacc-11-enoyl-[acyl-carrier protein] + NADP+ | cytosol | 1.1.1.100 | WP_055438084.1 or WP_055438502.1 or WP_055439851.1 | -
3-hydroxyacyl-[acyl-carrier-protein] dehydratase (n-C18:1) | (R)-3-hydroxy-cis-vacc-11-enoyl-[acyl-carrier protein] => H2O + Trans-3-cis-11-vacceoyl-[acyl-carrier protein] | cytosol | 4.2.1.61 | WP_055437938.1 or WP_055438055.1 | -
Enoyl-[acyl-carrier-protein] reductase (NADH) (n-C18:1) | H+ + NADH + Trans-3-cis-11-vacceoyl-[acyl-carrier protein] => NAD+ + Cis-octadec-11-enoyl-[acyl-carrier protein] (n-C18:1) | cytosol | 1.3.1.9 | - | -
Acyl-[acyl-carrier-protein] synthetase (n-C14:0) | Acyl carrier protein + ATP + Tetradecanoate (n-C14:0) => AMP + Myristoyl-ACP (n-C14:0ACP) + Diphosphate | cytosol | 6.2.1.20 | WP_055438815.1 | -
3-oxoacyl-[acyl-carrier-protein] synthase (n-C16:0) | H+ + Malonyl-[acyl-carrier protein] + Myristoyl-ACP (n-C14:0ACP) => 3-Oxohexadecanoyl-[acyl-carrier protein] + Acyl carrier protein + CO2 | cytosol | 2.3.1.86 | WP_055438345.1 or WP_072243353.1 | -
3-oxoacyl-[acyl-carrier-protein] reductase (n-C16:0) | 3-Oxohexadecanoyl-[acyl-carrier protein] + H+ + NADPH <=> R-3-hydroxypalmitoyl-[acyl-carrier protein] + NADP+ | cytosol | 2.3.1.86 | WP_055438084.1 or WP_055438502.1 or WP_055439851.1 | -
3-hydroxyacyl-[acyl-carrier-protein] dehydratase (n-C16:0) | R-3-hydroxypalmitoyl-[acyl-carrier protein] => H2O + Trans-Hexadec-2-enoyl-[acyl-carrier protein] | cytosol | 4.2.1.59 | WP_055437938.1 or WP_055438055.1 | -
Enoyl-[acyl-carrier-protein] reductase (NADH) (n-C16:0) | H+ + NADH + Trans-Hexadec-2-enoyl-[acyl-carrier protein] => NAD+ + Palmitoyl-ACP (n-C16:0ACP) | cytosol | 1.3.1.9 | - | -
3-oxoacyl-[acyl-carrier-protein] synthase (n-C18:0) | H+ + Malonyl-[acyl-carrier protein] + Palmitoyl-ACP (n-C16:0ACP) => 3-Oxooctadecanoyl-[acyl-carrier protein] + Acyl carrier protein + CO2 | cytosol | 2.3.1.41 | WP_055438345.1 or WP_072243353.1 | -
3-oxoacyl-[acyl-carrier-protein] reductase (n-C18:0) | 3-Oxooctadecanoyl-[acyl-carrier protein] + H+ + NADPH <=> (R)-3-Hydroxyoctadecanoyl-[acyl-carrier protein] + NADP+ | cytosol | 1.1.1.100 | WP_055438084.1 or WP_055438502.1 or WP_055439851.1 | -
3-hydroxyacyl-[acyl-carrier-protein] dehydratase (n-C18:0) | (R)-3-Hydroxyoctadecanoyl-[acyl-carrier protein] => H2O + Trans-octadec-2-enoyl-[acyl-carrier protein] | cytosol | 4.2.1.61 | WP_055437938.1 or WP_055438055.1 | -
Enoyl-[acyl-carrier-protein] reductase (NADH) (n-C18:0) | H+ + NADH + Trans-octadec-2-enoyl-[acyl-carrier protein] => NAD+ + Octadecanoyl-ACP (n-C18:0ACP) | cytosol | 1.3.1.9 | - | -
Acyl-[acyl-carrier-protein] synthetase  (n-C14:1) | Acyl carrier protein + ATP + Tetradecenoate (n-C14:1) => AMP + Diphosphate + Cis-tetradec-7-enoyl-[acyl-carrier protein] (n-C14:1) | cytosol | 6.2.1.20 | WP_055438815.1 | -
Acyl-[acyl-carrier-protein] synthetase  (n-C16:0) | Acyl carrier protein + ATP + Hexadecanoate (n-C16:0) => AMP + Palmitoyl-ACP (n-C16:0ACP) + Diphosphate | cytosol | 6.2.1.20 | WP_055438815.1 | -
Acyl-[acyl-carrier-protein] synthetase  (n-C16:1) | Acyl carrier protein + ATP + Hexadecenoate (n-C16:1) => AMP + Cis-hexadec-9-enoyl-[acyl-carrier protein] (n-C16:1) + Diphosphate | cytosol | - | WP_055438815.1 | -
Acyl-[acyl-carrier-protein] synthetase  (n-C18:1) | Acyl carrier protein + ATP + Octadecenoate (n-C18:1) => AMP + Cis-octadec-11-enoyl-[acyl-carrier protein] (n-C18:1) + Diphosphate | cytosol | - | WP_055438815.1 | -
Acyl-[acyl-carrier-protein] synthetase  (n-C18:0) | Acyl carrier protein + ATP + Octadecanoate (n-C18:0) => AMP + Octadecanoyl-ACP (n-C18:0ACP) + Diphosphate | cytosol | 6.2.1.20 | WP_055438815.1 | -
Acyl-[acyl-carrier-protein] synthetase  (n-C12:0) | Acyl carrier protein + ATP + Dodecanoate (n-C12:0) => AMP + Dodecanoyl-ACP (n-C12:0ACP) + Diphosphate | cytosol | 6.2.1. | WP_055438815.1 | -
3-oxoacyl-[acyl-carrier-protein] synthase (n-C14:0) | Dodecanoyl-ACP (n-C12:0ACP) + H+ + Malonyl-[acyl-carrier protein] => 3-Oxotetradecanoyl-[acyl-carrier protein] + Acyl carrier protein + CO2 | cytosol | 2.3.1.86 | WP_055438345.1 or WP_072243353.1 | -
3-oxoacyl-[acyl-carrier-protein] reductase (n-C14:0) | 3-Oxotetradecanoyl-[acyl-carrier protein] + H+ + NADPH <=> (R)-3-Hydroxytetradecanoyl-[acyl-carrier protein] + NADP+ | cytosol | 2.3.1.86 | WP_055438084.1 or WP_055438502.1 or WP_055439851.1 | -
3-hydroxyacyl-[acyl-carrier-protein] dehydratase (n-C14:0) | (R)-3-Hydroxytetradecanoyl-[acyl-carrier protein] => H2O + Trans-Tetradec-2-enoyl-[acyl-carrier protein] | cytosol | 4.2.1.59 | WP_055437938.1 or WP_055438055.1 | -
Enoyl-[acyl-carrier-protein] reductase (NADH) (n-C14:0) | H+ + NADH + Trans-Tetradec-2-enoyl-[acyl-carrier protein] => Myristoyl-ACP (n-C14:0ACP) + NAD+ | cytosol | 2.3.1.- | - | -
Acyl-[acyl-carrier-protein] synthetase  (n-C10:0) | Acyl carrier protein + ATP + Decanoate (n-C10:0) => AMP + Decanoyl-ACP (n-C10:0ACP) + Diphosphate | cytosol | 6.2.1.20 | WP_055438815.1 | -
3-oxoacyl-[acyl-carrier-protein] synthase (n-C12:0) | Decanoyl-ACP (n-C10:0ACP) + H+ + Malonyl-[acyl-carrier protein] => 3-Oxododecanoyl-[acyl-carrier protein] + Acyl carrier protein + CO2 | cytosol | 2.3.1.86 | WP_055438345.1 or WP_072243353.1 | -
3-oxoacyl-[acyl-carrier-protein] reductase (n-C12:0) | 3-Oxododecanoyl-[acyl-carrier protein] + H+ + NADPH <=> (R)-3-Hydroxydodecanoyl-[acyl-carrier protein] + NADP+ | cytosol | 2.3.1.86 | WP_055438084.1 or WP_055438502.1 or WP_055439851.1 | -
3-hydroxyacyl-[acyl-carrier-protein] dehydratase (n-C12:0) | (R)-3-Hydroxydodecanoyl-[acyl-carrier protein] => H2O + Trans-Dodec-2-enoyl-[acyl-carrier protein] | cytosol | 4.2.1.59 | WP_055437938.1 or WP_055438055.1 | -
Enoyl-[acyl-carrier-protein] reductase (NADPH) (n-C12:0) | H+ + NADPH + Trans-Dodec-2-enoyl-[acyl-carrier protein] => Dodecanoyl-ACP (n-C12:0ACP) + NADP+ | cytosol | 2.3.1.86 | - | -
Acyl-[acyl-carrier-protein] synthetase  (n-C8:0) | Acyl carrier protein + ATP + Octanoate (n-C8:0) => AMP + Octanoyl-ACP (n-C8:0ACP) + Diphosphate | cytosol | 6.2.1. | WP_055438815.1 | -
D-alanine-D-alanine ligase (reversible) | 2 D-Alanine + ATP <=> ADP + D-Alanyl-D-alanine + H+ + Phosphate | cytosol | 6.3.2.4 | WP_055439288.1 | -
UDP-N-acetylmuramoyl-L-alanyl-D-glutamyl-meso-2,6-diaminopimeloyl-D-alanyl-D-alanine synthetase | D-Alanyl-D-alanine + ATP + UDP-N-acetylmuramoyl-L-alanyl-D-gamma-glutamyl-meso-2,6-diaminopimelate => ADP + H+ + Phosphate + UDP-N-acetylmuramoyl-L-alanyl-D-glutamyl-meso-2,6-diaminopimeloyl-D-alanyl-D-alanine | cytosol | 6.3.2.10 | WP_055439294.1 | -
Phospho-N-acetylmuramoyl-pentapeptide-transferase (meso-2,6-diaminopimelate) | Undecaprenyl phosphate + UDP-N-acetylmuramoyl-L-alanyl-D-glutamyl-meso-2,6-diaminopimeloyl-D-alanyl-D-alanine => Undecaprenyl-diphospho-N-acetylmuramoyl-L-alanyl-D-glutamyl-meso-2,6-diaminopimeloyl-D-alanyl-D-alanine + UMP | cytosol | 2.7.8.13 | WP_055439293.1 | -
UDP-N-acetylglucosamine-N-acetylmuramyl-(pentapeptide)pyrophosphoryl-undecaprenol N-acetylglucosamine transferase | UDP-N-acetyl-D-glucosamine + Undecaprenyl-diphospho-N-acetylmuramoyl-L-alanyl-D-glutamyl-meso-2,6-diaminopimeloyl-D-alanyl-D-alanine => H+ + Undecaprenyl-diphospho-N-acetylmuramoyl-(N-acetylglucosamine)-L-ala-D-glu-meso-2,6-diaminopimeloyl-D-ala-D-ala + UDP | cytosol | 2.4.1.227 | WP_055439290.1 | -
Ethanolamine ammonia-lyase | Ethanolamine => Acetaldehyde + Ammonium | cytosol | 4.3.1.7 | - | -
Fatty-acid-CoA ligase (decanoate transport via vectoral Co-A coupling) | ATP [cytosol] + CoA [cytosol] + Decanoate (n-C10:0) [periplasm] + H+ [periplasm] => AMP [cytosol] + Decanoyl-CoA (n-C10:0CoA) [cytosol] + H+ [cytosol] + Diphosphate [cytosol] | several | - | WP_055438517.1 or WP_055438957.1 | -
Fatty-acid-CoA thioesterase (decanoate) | Decanoyl-CoA (n-C10:0CoA) + H2O => CoA + Decanoate (n-C10:0) + H+ | cytosol | 3.1.2.2 | WP_055438714.1 | -
Fatty-acid-CoA ligase (dodecanoate transport via vectoral Co-A coupling) | ATP [cytosol] + CoA [cytosol] + Dodecanoate (n-C12:0) [periplasm] + H+ [periplasm] => AMP [cytosol] + Dodecanoyl-CoA (n-C12:0CoA) [cytosol] + H+ [cytosol] + Diphosphate [cytosol] | several | - | WP_055438517.1 or WP_055438957.1 | -
Fatty-acid-CoA thioesterase (dodecanoate) | Dodecanoyl-CoA (n-C12:0CoA) + H2O => CoA + Dodecanoate (n-C12:0) + H+ | cytosol | 3.1.2.2 | WP_055438714.1 | -
Fatty-acid-CoA ligase (tetradecanoate transport via vectoral Co-A coupling) | ATP [cytosol] + CoA [cytosol] + H+ [periplasm] + Tetradecanoate (n-C14:0) [periplasm] => AMP [cytosol] + H+ [cytosol] + Diphosphate [cytosol] + Tetradecanoyl-CoA (n-C14:0CoA) [cytosol] | several | - | WP_055438517.1 or WP_055438957.1 | -
Fatty-acid-CoA thioesterase (tetradecanoate) | H2O + Tetradecanoyl-CoA (n-C14:0CoA) => CoA + H+ + Tetradecanoate (n-C14:0) | cytosol | 3.1.2.2 | WP_055438714.1 | -
Fatty-acid-CoA ligase (tetradecenoate transport via vectoral Co-A coupling) | ATP [cytosol] + CoA [cytosol] + H+ [periplasm] + Tetradecenoate (n-C14:1) [periplasm] => AMP [cytosol] + H+ [cytosol] + Diphosphate [cytosol] + Tetradecenoyl-CoA (n-C14:1CoA) [cytosol] | several | - | WP_055438517.1 or WP_055438957.1 | -
Fatty-acid-CoA thioesterase (tetradecenoate) | H2O + Tetradecenoyl-CoA (n-C14:1CoA) => CoA + H+ + Tetradecenoate (n-C14:1) | cytosol | - | WP_055438714.1 | -
Fatty-acid-CoA ligase (hexadecanoate transport via vectoral Co-A coupling) | ATP [cytosol] + CoA [cytosol] + H+ [periplasm] + Hexadecanoate (n-C16:0) [periplasm] => AMP [cytosol] + H+ [cytosol] + Palmitoyl-CoA (n-C16:0CoA) [cytosol] + Diphosphate [cytosol] | several | - | WP_055438517.1 or WP_055438957.1 | -
Fatty-acid-CoA thioesterase (hexadecanoate) | H2O + Palmitoyl-CoA (n-C16:0CoA) => CoA + H+ + Hexadecanoate (n-C16:0) | cytosol | 3.1.2.22 | WP_055438714.1 | -
Fatty-acid-CoA ligase (hexadecenoate transport via vectoral Co-A coupling) | ATP [cytosol] + CoA [cytosol] + H+ [periplasm] + Hexadecenoate (n-C16:1) [periplasm] => AMP [cytosol] + H+ [cytosol] + Hexadecenoyl-CoA (n-C16:1CoA) [cytosol] + Diphosphate [cytosol] | several | - | WP_055438517.1 or WP_055438957.1 | -
Fatty-acid-CoA thioesterase (hexadecenoate) | H2O + Hexadecenoyl-CoA (n-C16:1CoA) => CoA + H+ + Hexadecenoate (n-C16:1) | cytosol | - | WP_055438714.1 | -
Fatty-acid-CoA ligase (octadecanoate transport via vectoral Co-A coupling) | ATP [cytosol] + CoA [cytosol] + H+ [periplasm] + Octadecanoate (n-C18:0) [periplasm] => AMP [cytosol] + H+ [cytosol] + Diphosphate [cytosol] + Stearoyl-CoA (n-C18:0CoA) [cytosol] | several | - | WP_055438517.1 or WP_055438957.1 | -
Fatty-acid-CoA thioesterase (octadecanoate) | H2O + Stearoyl-CoA (n-C18:0CoA) => CoA + H+ + Octadecanoate (n-C18:0) | cytosol | 3.1.2.2 | WP_055438714.1 | -
Fatty-acid-CoA ligase (octadecenoate transport via vectoral Co-A coupling) | ATP [cytosol] + CoA [cytosol] + H+ [periplasm] + Octadecenoate (n-C18:1) [periplasm] => AMP [cytosol] + H+ [cytosol] + Octadecenoyl-CoA (n-C18:1CoA) [cytosol] + Diphosphate [cytosol] | several | - | WP_055438517.1 or WP_055438957.1 | -
Fatty-acid-CoA thioesterase (octadecenoate) | H2O + Octadecenoyl-CoA (n-C18:1CoA) => CoA + H+ + Octadecenoate (n-C18:1) | cytosol | - | WP_055438714.1 | -
Fatty-acid-CoA ligase (hexanoate transport via vectoral Co-A coupling) | ATP [cytosol] + CoA [cytosol] + H+ [periplasm] + Hexanoate (n-C6:0) [periplasm] => AMP [cytosol] + H+ [cytosol] + Hexanoyl-CoA (n-C6:0CoA) [cytosol] + Diphosphate [cytosol] | several | - | WP_055438517.1 or WP_055438957.1 | -
Fatty-acid-CoA thioesterase (hexanoate) | H2O + Hexanoyl-CoA (n-C6:0CoA) => CoA + H+ + Hexanoate (n-C6:0) | cytosol | - | WP_055438714.1 | -
Fatty-acid-CoA ligase (octanoate transport via vectoral Co-A coupling) | ATP [cytosol] + CoA [cytosol] + H+ [periplasm] + Octanoate (n-C8:0) [periplasm] => AMP [cytosol] + H+ [cytosol] + Octanoyl-CoA (n-C8:0CoA) [cytosol] + Diphosphate [cytosol] | several | - | WP_055438517.1 or WP_055438957.1 | -
Fatty-acid-CoA thioesterase (octanoate) | H2O + Octanoyl-CoA (n-C8:0CoA) => CoA + H+ + Octanoate (n-C8:0) | cytosol | - | WP_055438714.1 | -
Glucosamine-1-phosphate N-acetyltransferase | Acetyl-CoA + D-Glucosamine 1-phosphate => N-Acetyl-D-glucosamine 1-phosphate + CoA + H+ | cytosol | 2.3.1.157 | WP_055438293.1 or WP_055439923.1 | -
UDP-N-acetylglucosamine diphosphorylase | N-Acetyl-D-glucosamine 1-phosphate + H+ + UTP => Diphosphate + UDP-N-acetyl-D-glucosamine | cytosol | 2.7.7.23 | WP_055438293.1 or WP_055439923.1 | -
UDP-N-acetylglucosamine 1-carboxyvinyltransferase | Phosphoenolpyruvate + UDP-N-acetyl-D-glucosamine => Phosphate + UDP-N-acetyl-3-O-(1-carboxyvinyl)-D-glucosamine | cytosol | 2.5.1.7 | WP_055439317.1 | -
UDP-N-acetylenolpyruvoylglucosamine reductase | H+ + NADPH + UDP-N-acetyl-3-O-(1-carboxyvinyl)-D-glucosamine => NADP+ + UDP-N-acetylmuramate | cytosol | 1.3.1.98 | WP_055438539.1 | -
UDP-N-acetylmuramoyl-L-alanine synthetase | L-Alanine + ATP + UDP-N-acetylmuramate => ADP + H+ + Phosphate + UDP-N-acetylmuramoyl-L-alanine | cytosol | 6.3.2.8 | WP_055439289.1 | -
UDP-N-acetylmuramoyl-L-alanyl-D-glutamate synthetase | ATP + D-Glutamate + UDP-N-acetylmuramoyl-L-alanine => ADP + H+ + Phosphate + UDP-N-acetylmuramoyl-L-alanyl-D-glutamate | cytosol | 6.3.2.9 | WP_055439292.1 | -
UDP-N-acetylmuramoyl-L-alanyl-D-glutamyl-meso-2,6-diaminopimelate synthetase | Meso-2,6-Diaminoheptanedioate + ATP + UDP-N-acetylmuramoyl-L-alanyl-D-glutamate => ADP + H+ + Phosphate + UDP-N-acetylmuramoyl-L-alanyl-D-gamma-glutamyl-meso-2,6-diaminopimelate | cytosol | 6.3.2.13 | WP_055439295.1 | -
UTP-glucose-1-phosphate uridylyltransferase (irreversible) | D-Glucose 1-phosphate + H+ + UTP => Diphosphate + UDPglucose | cytosol | 2.7.7.9 | WP_055438410.1 | -
UDPglucose 6-dehydrogenase | H2O + 2 NAD+ + UDPglucose => 3 H+ + 2 NADH + UDP-D-glucuronate | cytosol | 1.1.1.22 | WP_055439159.1 | -
Glutamine-fructose-6-phosphate transaminase | D-Fructose 6-phosphate + L-Glutamine => D-Glucosamine 6-phosphate + L-Glutamate | cytosol | 2.6.1.16 | WP_055439924.1 | -
Phosphoglucosamine mutase | D-Glucosamine 1-phosphate <=> D-Glucosamine 6-phosphate | cytosol | 5.4.2.10 | WP_055438279.1 or WP_055438850.1 | -
Glutamate racemase | D-Glutamate <=> L-Glutamate | cytosol | 5.1.1.3 | WP_055438700.1 | -
Myo-inositol 1-phosphatase | H2O + 1D-myo-Inositol 1-phosphate => Myo-Inositol + Phosphate | cytosol | 3.1.3.25 | WP_055439197.1 | -
Phospholipase A (phosphatidylglycerol) | H2O + 0.02 Phosphatidylglycerol (Ecoli) => H+ + 0.36 Hexadecanoate (n-C16:0) + 0.07 Hexadecenoate (n-C16:1) + 0.5 Octadecenoate (n-C18:1) + 0.02 Tetradecanoate (n-C14:0) + 0.05 Tetradecenoate (n-C14:1) + 0.02 Acyl-glycerophosphoglycerol (E.coli) | cytosol | - | WP_055439948.1 | -
Lysophospholipase L (acyl-glycerophosphoglycerol) | H2O + 0.02 Acyl-glycerophosphoglycerol (E.coli) => Glycerophosphoglycerol + H+ + 0.36 Hexadecanoate (n-C16:0) + 0.07 Hexadecenoate (n-C16:1) + 0.5 Octadecenoate (n-C18:1) + 0.02 Tetradecanoate (n-C14:0) + 0.05 Tetradecenoate (n-C14:1) | cytosol | - | WP_055439021.1 | -
Phosphlipase A (phosphatidylethanolamine) | H2O + 0.02 Phosphatidylethanolamine (ecoli) => H+ + 0.36 Hexadecanoate (n-C16:0) + 0.07 Hexadecenoate (n-C16:1) + 0.5 Octadecenoate (n-C18:1) + 0.02 Tetradecanoate (n-C14:0) + 0.05 Tetradecenoate (n-C14:1) + 0.02 Acyl-glycerophosphoethanolamine (E.coli) | cytosol | - | WP_055439948.1 | -
Lysophospholipase L (acyl-glycerophosphoethanolamine) | H2O + 0.02 Acyl-glycerophosphoethanolamine (E.coli) => Sn-Glycero-3-phosphoethanolamine + H+ + 0.36 Hexadecanoate (n-C16:0) + 0.07 Hexadecenoate (n-C16:1) + 0.5 Octadecenoate (n-C18:1) + 0.02 Tetradecanoate (n-C14:0) + 0.05 Tetradecenoate (n-C14:1) | cytosol | - | WP_055439021.1 | -
Undecaprenyl-diphosphatase | H2O + Undecaprenyl diphosphate => H+ + Phosphate + Undecaprenyl phosphate | cytosol | - | WP_055438569.1 | -
Undecaprenyl phosphate 4-amino-4-deoxy L-arabinose synthase | Undecaprenyl phosphate + Uridine 5''-diphospho-{beta}-4-deoxy-4-amino-L-arabinose => Undecaprenyl phosphate-4-amino-4-deoxy-L-arabinose + UDP | cytosol | - | - | -
Undecaprenyl-diphosphatase (periplasm) | H2O + Undecaprenyl diphosphate => H+ + Phosphate + Undecaprenyl phosphate | extracellular space | - | WP_055438569.1 | -
GDP-mannose phyrophosphatase | GDP-D-mannose + H2O => GMP + 2 H+ + D-Mannose 1-phosphate | cytosol | 3.6.1.21 | - | -
Mannose-1-phosphate guanylyltransferase (GDP) | GDP + H+ + D-Mannose 1-phosphate => GDP-D-mannose + Phosphate | cytosol | 2.7.7.22 | WP_055438293.1 or WP_055439647.1 | -

Genes: WP_055437938.1, WP_055438055.1, WP_055438084.1, WP_055438502.1, WP_055439851.1, WP_055438345.1, WP_072243353.1, WP_055438815.1, WP_055439288.1, WP_055438714.1, WP_055438517.1, WP_055438957.1, WP_055438293.1, WP_055439923.1, WP_055438410.1, WP_055439924.1, WP_055438700.1, WP_055439021.1, WP_055439647.1, WP_055439197.1, WP_055439293.1, WP_055438279.1, WP_055438850.1, WP_055439948.1, WP_055439295.1, WP_055439317.1, WP_055439290.1, WP_055439292.1, WP_055439289.1, WP_055438539.1, WP_055438569.1, WP_055439159.1, WP_055439294.1